Organism: Methyloradius palustris Zm11, genome GCF_019703875.1 (Betaproteobacteria); 3 of 5 orthologous groups of one pathway present.

- XapA, Purine nucleoside phosphorylase (COG0005; EC 2.4.2.1): ZMTM_RS06510 (WP_221765460.1, 248 aa)
  (1) a purine D-ribonucleoside + phosphate = a purine nucleobase + alpha-D-ribose 1-phosphate. (2) a purine 2'-deoxy-D-ribonucleoside + phosphate = a purine nucleobase + 2-deoxy-alpha-D-ribose 1-phosphate
- Apt, Adenine/guanine phosphoribosyltransferases (COG0503; EC 2.4.2.7): ZMTM_RS11850 (WP_221764040.1, 175 aa)
  AMP + diphosphate = 5-phospho-alpha-D-ribose 1-diphosphate + adenine
- HptA, Hypoxanthine-guanine phosphoribosyltransferase (COG0634; EC 2.4.2.8): ZMTM_RS07980 (WP_221763379.1, 172 aa)
  IMP + diphosphate = hypoxanthine + 5-phospho-alpha-D-ribose 1-diphosphate
Not found in this genome: DeoD (COG0813), Hpt1 (COG2236)

Pathway or system: Purine salvage.
